Organism: Medicago truncatula
Source: MapMan bin assignment (PLAZA 5.0)

Regulatory protein (2):
Medtr2g436790 Medtr7g108650

MapMan bin: External stimuli response > multi-stress
Identifier: 26.12
Parent bin: External stimuli response
Child terms with annotated genes: External stimuli response > multi-stress > regulatory protein (TSPO) (2)
